MapMan bin: Protein biosynthesis > ribosome biogenesis > small ribosomal subunit (SSU) > SSU proteome > component RPS4
Species: Coffea canephora
Database: MapMan bin assignment (PLAZA 5.0)
Identifier: 17.1.3.1.5
Parent bin: Protein biosynthesis > ribosome biogenesis > small ribosomal subunit (SSU) > SSU proteome

Genes assigned to this bin (1):
- Cc06_g00900
